Organism: Calamus simplicifolius
Source: MapMan bin assignment (PLAZA 5.0)

Genes assigned to this bin (1):
- CALSI_Maker00036860

MapMan bin: Cell cycle organisation > DNA replication > elongation > DNA polymerase delta complex > component POLD2
Identifier: 13.2.3.2.2
Parent bin: Cell cycle organisation > DNA replication > elongation > DNA polymerase delta complex
